RNA biosynthesis > transcriptional regulation > C2C2 transcription factor superfamily > GATA trancription factor families > transcription factor (A/B-GATA)
Carica papaya, MapMan bin assignment (PLAZA 5.0)

Identifier: 15.5.1.3.1
Parent bin: RNA biosynthesis > transcriptional regulation > C2C2 transcription factor superfamily > GATA trancription factor families

Genes assigned to this bin (15):
Cpa.g.sc941.1, Cpa.g.sc9.102, Cpa.g.sc546.1, Cpa.g.sc865.1, Cpa.g.sc93.28, Cpa.g.sc235.6, Cpa.g.sc78.7, Cpa.g.sc151.51, Cpa.g.sc6.206, Cpa.g.sc6.118, Cpa.g.sc65.5, Cpa.g.sc48.133, Cpa.g.sc150.28, Cpa.g.sc42.184, Cpa.g.c41047
